Pentose and glucuronate interconversions in Candidatus Azobacteroides pseudotrichonymphae genomovar. CFP2
Subsystem of KBase model GCF_000010645.1, a genome-scale metabolic model of Candidatus Azobacteroides pseudotrichonymphae genomovar. CFP2. It holds 7 reactions and 5 genes.
The model file names no subsystems; reactions are grouped by the subsystem or pathway that their identifiers have in BiGG, VMH, KEGG or MetaCyc, so a group may be only a fragment of its pathway.

1. D-xylose aldose-ketose-isomerase, EC 5.3.1.5
   Xylose <-> D-Lyxulose  (cytosol)
   Genes: CFPG_RS02980

2. ATP:D-xylulose 5-phosphotransferase, EC 2.7.1.17
   ATP + D-Lyxulose <-> ADP + H+ + D-Xylulose5-phosphate  (cytosol)
   Genes: CFPG_RS02975

3. D-Galacturonate aldose-ketose-isomerase, EC 5.3.1.12
   D-Galacturonate <-> D-Tagaturonate  (cytosol)
   Genes: CFPG_RS01375

4. D-Mannonate:NAD+ 5-oxidoreductase, EC 1.1.1.57
   NAD + D-Mannonate <-> NADH + H+ + D-Fructuronate  (cytosol)
   Genes: CFPG_RS01115

5. D-glucuronate aldose-ketose-isomerase, EC 5.3.1.12
   Glucuronate <-> D-Fructuronate  (cytosol)
   Genes: CFPG_RS01375

6. D-mannonate hydro-lyase, EC 4.2.1.8
   D-Mannonate -> H2O + 2-keto-3-deoxygluconate  (cytosol)
   Genes: CFPG_RS00950

7. 2,5-dioxopentanoate:NADP+ 5-oxidoreductase, EC 1.2.1.26, 1.2.1.3
   H2O + NADP + 2,5-Dioxopentanoate -> NADPH + 2-Oxoglutarate + 2 H+  (cytosol)